Organism: Physcomitrium patens
Source: MapMan bin assignment (MapMan store resource 542)

Genes assigned to this bin (1):
- pp3c8_7820v3.1

MapMan bin: Enzyme classification > EC_6 ligases > EC_6.4 ligase forming carbon-carbon bond
Identifier: 50.6.4
Parent bin: Enzyme classification > EC_6 ligases
